One subsystem of EMBL GEMs Moraxella oblonga NBRC 102422, a genome-scale metabolic model of Moraxella oblonga NBRC 102422: 19 reactions and 14 genes.
The model file names no subsystems; reactions are grouped by the subsystem or pathway that their identifiers have in BiGG, VMH, KEGG or MetaCyc, so a group may be only a fragment of its pathway.

reaction | equation | compartment | EC | gene rule | PMID
3-deoxy -D-manno-octulosonic -acid 8-phosphate synthase | D-Arabinose 5-phosphate + H2O + Phosphoenolpyruvate => 3-Deoxy-D-manno-octulosonate 8-phosphate + Phosphate | cytosol | 2.5.1.55 | WP_066802483.1 | -
3-deoxy-manno-octulosonate-8-phosphatase | H2O + 3-Deoxy-D-manno-octulosonate 8-phosphate => 3-Deoxy-D-manno-2-octulosonate + Phosphate | cytosol | 3.1.3.45 | WP_066801933.1 | -
3-deoxy-manno-octulosonate cytidylyltransferase | CTP + 3-Deoxy-D-manno-2-octulosonate => CMP-3-deoxy-D-manno-octulosonate + Diphosphate | cytosol | 2.7.7.38 | WP_066800775.1 | -
3-deoxy-D-manno-octulosonic acid transferase | CMP-3-deoxy-D-manno-octulosonate + 2,3,2'3'-Tetrakis(beta-hydroxymyristoyl)-D-glucosaminyl-1,6-beta-D-glucosamine 1,4'-bisphosphate => CMP + H+ + KDO-lipid IV(A) | cytosol | 2.4.99.12 | WP_066805630.1 | -
3-deoxy-D-manno-octulosonic acid transferase | CMP-3-deoxy-D-manno-octulosonate + KDO-lipid IV(A) => CMP + H+ + KDO(2)-lipid IV(A) | cytosol | 2.4.99.13 | WP_066805630.1 | -
Endotoxin Synthesis (lauroyl transferase) | Dodecanoyl-ACP (n-C12:0ACP) + KDO(2)-lipid IV(A) => Acyl carrier protein + KDO(2)-lipid IV(A) with laurate | cytosol | 2.3.1.241 | WP_066805814.1 | -
UDP-N-acetylglucosamine acyltransferase | (R)-3-Hydroxytetradecanoyl-[acyl-carrier protein] + UDP-N-acetyl-D-glucosamine <=> Acyl carrier protein + UDP-3-O-(3-hydroxytetradecanoyl)-N-acetylglucosamine | cytosol | 2.3.1.129 | WP_066800360.1 or (WP_066800360.1 and WP_066804852.1) | -
UDP-3-O-acetylglucosamine deacetylase | H2O + UDP-3-O-(3-hydroxytetradecanoyl)-N-acetylglucosamine => Acetate + UDP-3-O-(3-hydroxytetradecanoyl)-D-glucosamine | cytosol | 3.5.1.108 | WP_066802178.1 | -
UDP-3-O-(3-hydroxymyristoyl)glucosamine acyltransferase | (R)-3-Hydroxytetradecanoyl-[acyl-carrier protein] + UDP-3-O-(3-hydroxytetradecanoyl)-D-glucosamine => Acyl carrier protein + H+ + UDP-2,3-bis(3-hydroxytetradecanoyl)glucosamine | cytosol | 2.3.1.191 | WP_066800373.1 | -
Lipid A disaccaride synthase | 2,3-Bis(3-hydroxytetradecanoyl)-beta-D-glucosaminyl 1-phosphate + UDP-2,3-bis(3-hydroxytetradecanoyl)glucosamine => H+ + Lipid A Disaccharide + UDP | cytosol | 2.4.1.182 | WP_066801199.1 | -
Tetraacyldisaccharide 4'kinase | ATP + Lipid A Disaccharide => ADP + H+ + 2,3,2'3'-Tetrakis(beta-hydroxymyristoyl)-D-glucosaminyl-1,6-beta-D-glucosamine 1,4'-bisphosphate | cytosol | 2.7.1.130 | WP_066800649.1 | -
UDP-sugar hydrolase | H2O + UDP-2,3-bis(3-hydroxytetradecanoyl)glucosamine => 2 H+ + 2,3-Bis(3-hydroxytetradecanoyl)-beta-D-glucosaminyl 1-phosphate + UMP | cytosol | 3.6.1.54 | WP_066799971.1 | -
Endotoxin Synthesis (myristoyl transferase) | KDO(2)-lipid IV(A) with laurate + Myristoyl-ACP (n-C14:0ACP) => Acyl carrier protein + KDO(2)-lipid (A) | cytosol | 2.3.1.243 | - | -
Lipid A transport via ABC system (periplasm) | ATP [cytosol] + H2O [cytosol] + KDO(2)-lipid (A) [cytosol] => ADP [cytosol] + H+ [cytosol] + Phosphate [cytosol] + KDO(2)-lipid (A) [periplasm] | several | - | WP_066799743.1 or WP_066804798.1 | -
Lipid A transport via vector (periplasm to extracellular) | KDO(2)-lipid (A) [periplasm] => KDO(2)-lipid (A) [extracellular space] | several | - | - | -
Endotoxin Synthesis (palmitoleoyl ACP) | Cis-hexadec-9-enoyl-[acyl-carrier protein] (n-C16:1) + KDO(2)-lipid IV(A) => Acyl carrier protein + KDO(2)-lipid IV(A) with palmitoleoyl | cytosol | - | WP_066805814.1 | -
Endotoxin Synthesis (myristoyl transferase) | KDO(2)-lipid IV(A) with palmitoleoyl + Myristoyl-ACP (n-C14:0ACP) => Acyl carrier protein + Cold adapted KDO(2)-lipid (A) | cytosol | - | - | -
Lipid (cold) A transport via ABC system (periplasm) | ATP [cytosol] + H2O [cytosol] + Cold adapted KDO(2)-lipid (A) [cytosol] => ADP [cytosol] + H+ [cytosol] + Phosphate [cytosol] + Cold adapted KDO(2)-lipid (A) [periplasm] | several | - | WP_066799743.1 | -
Cold lipid A transport via vector (periplasm to extracellular) | Cold adapted KDO(2)-lipid (A) [periplasm] => Cold adapted KDO(2)-lipid (A) [extracellular space] | several | - | - | -

Subsystem: Lipopolysaccharide Biosynthesis / Recycling